L-serine biosynthesis in Paenibacillus rhizosphaerae

Class: Amino-acid biosynthesis. Proteins placed by automatic annotation (unreviewed entries).

Sub-pathway: L-serine from 3-phospho-D-glycerate
Step 1 of 3: phosphoglycerate dehydrogenase (EC 1.1.1.95); 2-oxoglutarate reductase (EC 1.1.1.399). Genes: BK138_13590 (A0A1R1EV08)
  (2R)-3-phosphoglycerate + NAD(+) = 3-phosphooxypyruvate + NADH + H(+) [RHEA:12641]
  (R)-2-hydroxyglutarate + NAD(+) = 2-oxoglutarate + NADH + H(+) [RHEA:49612]
Step 2 of 3: phosphoserine transaminase (EC 2.6.1.52). Genes: serC (BK138_16415, A0A1R1ESB0)
  O-phospho-L-serine + 2-oxoglutarate = 3-phosphooxypyruvate + L-glutamate [RHEA:14329]
  4-(phosphooxy)-L-threonine + 2-oxoglutarate = (R)-3-hydroxy-2-oxo-4-phosphooxybutanoate + L-glutamate [RHEA:16573]
